Nucleotides and nucleic acids in Comamonas granuli NBRC 101663
Subsystem of EMBL GEMs Comamonas granuli NBRC 101663, a genome-scale metabolic model of Comamonas granuli NBRC 101663. It holds 3 reactions and 1 gene.
The model file names no subsystems; reactions are grouped by the subsystem or pathway that their identifiers have in BiGG, VMH, KEGG or MetaCyc, so a group may be only a fragment of its pathway.

reaction | equation | compartment | EC | gene rule | PMID
ADADir: Deoxycytidine kinase | ATP + Deoxycytidine → ADP + DCMP + H+ | cytosol | 2.7.1.145, 2.7.1.213, 2.7.1.74 | - | -
DINSK: Deoxyinosine kinase | ATP + Deoxyinosine → ADP + DIMP | cytosol | - | - | -
URIC: Uricase | 2 H2O + O2 + Urate → Allantoin + CO2 + Hydrogen peroxide | cytosol | 1.7.3.3 | WP_042426179.1 | -